Organism: Eucalyptus grandis
Source: MapMan bin assignment (PLAZA 5.0)

Kinase (1):
LOC104448061

Transporter (1):
LOC104444530

MapMan bin: Secondary metabolism > terpenoids > methylerythritol phosphate (MEP) pathway > 1-deoxy-d-xylulose 5-phosphate import
Identifier: 9.1.2.1
Parent bin: Secondary metabolism > terpenoids > methylerythritol phosphate (MEP) pathway
Child terms with annotated genes: Secondary metabolism > terpenoids > methylerythritol phosphate (MEP) pathway > 1-deoxy-d-xylulose 5-phosphate import > D-xylulose kinase (1); Secondary metabolism > terpenoids > methylerythritol phosphate (MEP) pathway > 1-deoxy-d-xylulose 5-phosphate import > D-xylulose 5-phosphate transporter (1)
